Glycerophospholipid metabolism in Kriegella aquimaris DSM 19886
Subsystem of EMBL GEMs Kriegella aquimaris DSM 19886, a genome-scale metabolic model of Kriegella aquimaris DSM 19886. It holds 104 reactions and 14 genes.
The model file names no subsystems; reactions are grouped by the subsystem or pathway that their identifiers have in BiGG, VMH, KEGG or MetaCyc, so a group may be only a fragment of its pathway.

reaction | equation | compartment | EC | gene rule | PMID
Glycerophosphodiester phosphodiesterase (Glycerophosphoglycerol) | Glycerophosphoglycerol + H2O → Glycerol + Glycerol 3-phosphate + H+ | cytosol | 3.1.4.46 | WP_089884079.1 or WP_089884095.1 or WP_089887149.1 | -
Glycerol-3-phosphate acyltransferase (C12:0) | Dodecanoyl-ACP (n-C12:0ACP) + Glycerol 3-phosphate → 1-dodecanoyl-sn-glycerol 3-phosphate + Acyl carrier protein | cytosol | 2.3.1.15 | - | -
1-tetradecanoyl-sn-glycerol 3-phosphate O-acyltransferase (n-C12:0) | 1-dodecanoyl-sn-glycerol 3-phosphate + Dodecanoyl-ACP (n-C12:0ACP) → Acyl carrier protein + 1,2-didodecanoyl-sn-glycerol 3-phosphate | cytosol | 2.3.1.51 | WP_089889746.1 or WP_089895213.1 | -
CDP-diacylglycerol synthetase (n-C12:0) | CTP + H+ + 1,2-didodecanoyl-sn-glycerol 3-phosphate → CDP-1,2-didodecanoylglycerol + Diphosphate | cytosol | 2.7.7.41 | WP_089885405.1 or WP_089894976.1 | -
Phosphatidylglycerol synthase (n-C12:0) | CDP-1,2-didodecanoylglycerol + Glycerol 3-phosphate → CMP + H+ + Phosphatidylglycerophosphate (didodecanoyl, n-C12:0) | cytosol | 2.7.8.5 | WP_089891001.1 | -
Phosphatidylglycerol phosphate phosphatase (n-C14:0) | H2O + Phosphatidylglycerophosphate (didodecanoyl, n-C12:0) → Phosphatidylglycerol (didodecanoyl, n-C12:0) + Phosphate | cytosol | 3.1.3.27 | - | -
Phosphatidylserine syntase (n-C12:0) | CDP-1,2-didodecanoylglycerol + L-Serine → CMP + H+ + Phosphatidylserine (didodecanoyl, n-C12:0) | cytosol | 2.7.8.8 | - | -
Phosphatidylserine decarboxylase (n-C12:0) | H+ + Phosphatidylserine (didodecanoyl, n-C12:0) → CO2 + Phosphatidylethanolamine (didodecanoyl, n-C12:0) | cytosol | 4.1.1.65 | WP_089894974.1 | -
Glycerol-3-phosphate acyltransferase (C14:0) | Glycerol 3-phosphate + Myristoyl-ACP (n-C14:0ACP) → 1-tetradecanoyl-sn-glycerol 3-phosphate + Acyl carrier protein | cytosol | 2.3.1.15 | - | -
1-tetradecanoyl-sn-glycerol 3-phosphate O-acyltransferase (n-C14:0) | 1-tetradecanoyl-sn-glycerol 3-phosphate + Myristoyl-ACP (n-C14:0ACP) → Acyl carrier protein + 1,2-ditetradecanoyl-sn-glycerol 3-phosphate | cytosol | 2.3.1.51 | WP_089889746.1 or WP_089895213.1 | -
CDP-diacylglycerol synthetase (n-C14:0) | CTP + H+ + 1,2-ditetradecanoyl-sn-glycerol 3-phosphate → CDP-1,2-ditetradecanoylglycerol + Diphosphate | cytosol | 2.7.7.41 | WP_089885405.1 or WP_089894976.1 | -
Phosphatidylglycerol synthase (n-C14:0) | CDP-1,2-ditetradecanoylglycerol + Glycerol 3-phosphate → CMP + H+ + Phosphatidylglycerophosphate (ditetradecanoyl, n-C14:0) | cytosol | - | WP_089891001.1 | -
Phosphatidylglycerol phosphate phosphatase (n-C14:0) | H2O + Phosphatidylglycerophosphate (ditetradecanoyl, n-C14:0) → Phosphatidylglycerol (ditetradecanoyl, n-C14:0) + Phosphate | cytosol | - | - | -
Phosphatidylserine syntase (n-C14:0) | CDP-1,2-ditetradecanoylglycerol + L-Serine → CMP + H+ + Phosphatidylserine (ditetradecanoyl, n-C14:0) | cytosol | - | - | -
Phosphatidylserine decarboxylase (n-C14:0) | H+ + Phosphatidylserine (ditetradecanoyl, n-C14:0) → CO2 + Phosphatidylethanolamine (ditetradecanoyl, n-C14:0) | cytosol | - | WP_089894974.1 | -
Glycerol-3-phosphate acyltransferase (C14:1) | Glycerol 3-phosphate + Cis-tetradec-7-enoyl-[acyl-carrier protein] (n-C14:1) → 1-tetradec-7-enoyl-sn-glycerol 3-phosphate + Acyl carrier protein | cytosol | 2.3.1.15 | - | -
1-tetradec-7-enoyl-sn-glycerol 3-phosphate O-acyltransferase (n-C14:1) | 1-tetradec-7-enoyl-sn-glycerol 3-phosphate + Cis-tetradec-7-enoyl-[acyl-carrier protein] (n-C14:1) → Acyl carrier protein + 1,2-ditetradec-7-enoyl-sn-glycerol 3-phosphate | cytosol | 2.3.1.51 | WP_089895213.1 | -
CDP-diacylglycerol synthetase (n-C14:1) | CTP + H+ + 1,2-ditetradec-7-enoyl-sn-glycerol 3-phosphate → CDP-1,2-ditetradec-7-enoylglycerol + Diphosphate | cytosol | 2.7.7.41 | WP_089894976.1 | -
Phosphatidylglycerol synthase (n-C14:1) | CDP-1,2-ditetradec-7-enoylglycerol + Glycerol 3-phosphate → CMP + H+ + Phosphatidylglycerophosphate (ditetradec-7-enoyl, n-C14:1) | cytosol | - | WP_089891001.1 | -
Phosphatidylglycerol phosphate phosphatase (n-C14:1) | H2O + Phosphatidylglycerophosphate (ditetradec-7-enoyl, n-C14:1) → Phosphatidylglycerol (ditetradec-7-enoyl, n-C14:1) + Phosphate | cytosol | - | - | -
Phosphatidylserine syntase (n-C14:1) | CDP-1,2-ditetradec-7-enoylglycerol + L-Serine → CMP + H+ + Phosphatidylserine (ditetradec-7-enoyl, n-C14:1) | cytosol | - | - | -
Phosphatidylserine decarboxylase (n-C14:1) | H+ + Phosphatidylserine (ditetradec-7-enoyl, n-C14:1) → CO2 + Phosphatidylethanolamine (ditetradec-7-enoyl, n-C14:1) | cytosol | - | WP_089894974.1 | -
Glycerol-3-phosphate acyltransferase (C16:0) | Glycerol 3-phosphate + Palmitoyl-ACP (n-C16:0ACP) → 1-hexadecanoyl-sn-glycerol 3-phosphate + Acyl carrier protein | cytosol | 2.3.1.15 | - | -
1-hexadecanoyl-sn-glycerol 3-phosphate O-acyltransferase (n-C16:0) | 1-hexadecanoyl-sn-glycerol 3-phosphate + Palmitoyl-ACP (n-C16:0ACP) → Acyl carrier protein + 1,2-dihexadecanoyl-sn-glycerol 3-phosphate | cytosol | 2.3.1.51 | WP_089889746.1 or WP_089895213.1 | -
CDP-diacylglycerol synthetase (n-C16:0) | CTP + H+ + 1,2-dihexadecanoyl-sn-glycerol 3-phosphate → CDP-1,2-dihexadecanoylglycerol + Diphosphate | cytosol | 2.7.7.41 | WP_089885405.1 or WP_089894976.1 | -
Phosphatidylglycerol synthase (n-C16:0) | CDP-1,2-dihexadecanoylglycerol + Glycerol 3-phosphate → CMP + H+ + Phosphatidylglycerophosphate (dihexadecanoyl, n-C16:0) | cytosol | 2.7.8.5 | WP_089891001.1 | -
Phosphatidylglycerol phosphate phosphatase (n-C16:0) | H2O + Phosphatidylglycerophosphate (dihexadecanoyl, n-C16:0) → Phosphatidylglycerol (dihexadecanoyl, n-C16:0) + Phosphate | cytosol | 3.1.3.27 | - | -
Phosphatidylserine syntase (n-C16:0) | CDP-1,2-dihexadecanoylglycerol + L-Serine → CMP + H+ + Phosphatidylserine (dihexadecanoyl, n-C16:0) | cytosol | 2.7.8.8 | - | -
Phosphatidylserine decarboxylase (n-C16:0) | H+ + Phosphatidylserine (dihexadecanoyl, n-C16:0) → CO2 + Phosphatidylethanolamine (dihexadecanoyl, n-C16:0) | cytosol | 4.1.1.65 | WP_089894974.1 | -
Glycerol-3-phosphate acyltransferase (C16:1) | Glycerol 3-phosphate + Cis-hexadec-9-enoyl-[acyl-carrier protein] (n-C16:1) → 1-hexadec-9-enoyl-sn-glycerol 3-phosphate + Acyl carrier protein | cytosol | 2.3.1.15 | - | -
1-hexadec-7-enoyl-sn-glycerol 3-phosphate O-acyltransferase (n-C16:1) | 1-hexadec-9-enoyl-sn-glycerol 3-phosphate + Cis-hexadec-9-enoyl-[acyl-carrier protein] (n-C16:1) → Acyl carrier protein + 1,2-dihexadec-9-enoyl-sn-glycerol 3-phosphate | cytosol | 2.3.1.51 | WP_089889746.1 or WP_089895213.1 | -
CDP-diacylglycerol synthetase (n-C16:1) | CTP + H+ + 1,2-dihexadec-9-enoyl-sn-glycerol 3-phosphate → CDP-1,2-dihexadec-9-enoylglycerol + Diphosphate | cytosol | 2.7.7.41 | WP_089885405.1 or WP_089894976.1 | -
Phosphatidylglycerol synthase (n-C16:1) | CDP-1,2-dihexadec-9-enoylglycerol + Glycerol 3-phosphate → CMP + H+ + Phosphatidylglycerophosphate (dihexadec-9-enoyl, n-C16:1) | cytosol | 2.7.8.5 | WP_089891001.1 | -
Phosphatidylglycerol phosphate phosphatase (n-C16:1) | H2O + Phosphatidylglycerophosphate (dihexadec-9-enoyl, n-C16:1) → Phosphatidylglycerol (dihexadec-9-enoyl, n-C16:1) + Phosphate | cytosol | 3.1.3.27 | - | -
Phosphatidylserine syntase (n-C16:1) | CDP-1,2-dihexadec-9-enoylglycerol + L-Serine → CMP + H+ + Phosphatidylserine (dihexadec-9-enoyl, n-C16:1) | cytosol | 2.7.8.8 | - | -
Phosphatidylserine decarboxylase (n-C16:1) | H+ + Phosphatidylserine (dihexadec-9-enoyl, n-C16:1) → CO2 + Phosphatidylethanolamine (dihexadec-9enoyl, n-C16:1) | cytosol | 4.1.1.65 | WP_089894974.1 | -
Glycerol-3-phosphate acyltransferase (C18:0) | Glycerol 3-phosphate + Octadecanoyl-ACP (n-C18:0ACP) → 1-octadecanoyl-sn-glycerol 3-phosphate + Acyl carrier protein | cytosol | 2.3.1.15 | - | -
1-octadecanoyl-sn-glycerol 3-phosphate O-acyltransferase (n-C18:0) | 1-octadecanoyl-sn-glycerol 3-phosphate + Octadecanoyl-ACP (n-C18:0ACP) → Acyl carrier protein + 1,2-dioctadecanoyl-sn-glycerol 3-phosphate | cytosol | 2.3.1.51 | WP_089889746.1 or WP_089895213.1 | -
CDP-diacylglycerol synthetase (n-C18:0) | CTP + H+ + 1,2-dioctadecanoyl-sn-glycerol 3-phosphate → CDP-1,2-dioctadecanoylglycerol + Diphosphate | cytosol | 2.7.7.41 | WP_089885405.1 or WP_089894976.1 | -
Phosphatidylglycerol synthase (n-C18:0) | CDP-1,2-dioctadecanoylglycerol + Glycerol 3-phosphate → CMP + H+ + Phosphatidylglycerophosphate (dioctadecanoyl, n-C18:0) | cytosol | 2.7.8.5 | WP_089891001.1 | -
Phosphatidylglycerol phosphate phosphatase (n-C18:0) | H2O + Phosphatidylglycerophosphate (dioctadecanoyl, n-C18:0) → Phosphatidylglycerol (dioctadecanoyl, n-C18:0) + Phosphate | cytosol | 3.1.3.27 | - | -
Phosphatidylserine syntase (n-C18:0) | CDP-1,2-dioctadecanoylglycerol + L-Serine → CMP + H+ + Phosphatidylserine (dioctadecanoyl, n-C18:0) | cytosol | 2.7.8.8 | - | -
Phosphatidylserine decarboxylase (n-C18:0) | H+ + Phosphatidylserine (dioctadecanoyl, n-C18:0) → CO2 + Phosphatidylethanolamine (dioctadecanoyl, n-C18:0) | cytosol | 4.1.1.65 | WP_089894974.1 | -
Glycerol-3-phosphate acyltransferase (C18:1) | Glycerol 3-phosphate + Cis-octadec-11-enoyl-[acyl-carrier protein] (n-C18:1) → 1-octadec-11-enoyl-sn-glycerol 3-phosphate + Acyl carrier protein | cytosol | 2.3.1.15 | - | -
1-octadec-7-enoyl-sn-glycerol 3-phosphate O-acyltransferase (n-C18:1) | 1-octadec-11-enoyl-sn-glycerol 3-phosphate + Cis-octadec-11-enoyl-[acyl-carrier protein] (n-C18:1) → Acyl carrier protein + 1,2-dioctadec-11-enoyl-sn-glycerol 3-phosphate | cytosol | 2.3.1.51 | WP_089889746.1 or WP_089895213.1 | -
CDP-diacylglycerol synthetase (n-C18:1) | CTP + H+ + 1,2-dioctadec-11-enoyl-sn-glycerol 3-phosphate → CDP-1,2-dioctadec-11-enoylglycerol + Diphosphate | cytosol | 2.7.7.41 | WP_089885405.1 or WP_089894976.1 | -
Phosphatidylglycerol synthase (n-C18:1) | CDP-1,2-dioctadec-11-enoylglycerol + Glycerol 3-phosphate → CMP + H+ + Phosphatidylglycerophosphate (dioctadec-11-enoyl, n-C18:1) | cytosol | 2.7.8.5 | WP_089891001.1 | -
Phosphatidylglycerol phosphate phosphatase (n-C18:1) | H2O + Phosphatidylglycerophosphate (dioctadec-11-enoyl, n-C18:1) → Phosphatidylglycerol (dioctadec-11-enoyl, n-C18:1) + Phosphate | cytosol | 3.1.3.27 | - | -
Phosphatidylserine syntase (n-C18:1) | CDP-1,2-dioctadec-11-enoylglycerol + L-Serine → CMP + H+ + Phosphatidylserine (dioctadec-11-enoyl, n-C18:1) | cytosol | 2.7.8.8 | - | -
Phosphatidylserine decarboxylase (n-C18:1) | H+ + Phosphatidylserine (dioctadec-11-enoyl, n-C18:1) → CO2 + Phosphatidylethanolamine (dioctadec-11-enoyl, n-C18:1) | cytosol | 4.1.1.65 | WP_089894974.1 | -
Glycerol-3-phosphate dehydrogenase (NAD) | Glycerol 3-phosphate + Nicotinamide adenine dinucleotide ⇌ Dihydroxyacetone phosphate + H+ + Nicotinamide adenine dinucleotide - reduced | cytosol | 1.1.1.94 | WP_089886636.1 or WP_089893179.1 | -
Glycerol 3 phosphate dehydrogenase  menaquinone 7 | Glycerol 3-phosphate + Menaquinone 7 → Dihydroxyacetone phosphate + Menaquinol 7 | cytosol | - | WP_089886634.1 | -
Lysophospholipase L2 (2-acylglycerophosphoethanolamine, n-C16:0) | 2-Acyl-sn-glycero-3-phosphoethanolamine (n-C16:0) + H2O → Sn-Glycero-3-phosphoethanolamine + H+ + Hexadecanoate (n-C16:0) | cytosol | 3.1.1.5 | WP_089887413.1 | -
Glycerophosphodiester phosphodiesterase (Glycerophosphoethanolamine) | Sn-Glycero-3-phosphoethanolamine + H2O → Ethanolamine + Glycerol 3-phosphate + H+ | cytosol | 3.1.4.46 | WP_089884079.1 or WP_089884095.1 or WP_089887149.1 | -
Lysophospholipase L2 (2-acylglycerophosphoethanolamine, n-C18:0) | 2-Acyl-sn-glycero-3-phosphoethanolamine (n-C18:0) + H2O → Sn-Glycero-3-phosphoethanolamine + H+ + Octadecanoate (n-C18:0) | cytosol | 3.1.1.5 | WP_089887413.1 | -
Phosphatidylglycerol phosphate phosphatase (periplasm, n-C14:0) | H2O + Phosphatidylglycerophosphate (didodecanoyl, n-C12:0) → Phosphatidylglycerol (didodecanoyl, n-C12:0) + Phosphate | periplasm | 3.1.3.27 | - | -
Phospholipase A2 (phosphatidylglycerol, n-C12:0) (periplasm) | H2O + Phosphatidylglycerol (didodecanoyl, n-C12:0) → 1-Acyl-sn-glycero-3-phosphoglycerol (n-C12:0) + Dodecanoate (n-C12:0) + H+ | periplasm | - | - | -
Lysophospholipase L1 (2-acylglycerophosphoglycerol, n-C12:0) (periplasm) | 1-Acyl-sn-glycero-3-phosphoglycerol (n-C12:0) + H2O → Dodecanoate (n-C12:0) + Glycerophosphoglycerol + H+ | periplasm | - | WP_089892808.1 | -
Phosphatidylglycerol phosphate phosphatase (periplasm, n-C14:0) | H2O + Phosphatidylglycerophosphate (ditetradecanoyl, n-C14:0) → Phosphatidylglycerol (ditetradecanoyl, n-C14:0) + Phosphate | periplasm | - | - | -
Phospholipase A2 (phosphatidylglycerol, n-C14:0) (periplasm) | H2O + Phosphatidylglycerol (ditetradecanoyl, n-C14:0) → 1-Acyl-sn-glycero-3-phosphoglycerol (n-C14:0) + H+ + Tetradecanoate (n-C14:0) | periplasm | - | - | -
Lysophospholipase L1 (2-acylglycerophosphoglycerol, n-C14:0) (periplasm) | 1-Acyl-sn-glycero-3-phosphoglycerol (n-C14:0) + H2O → Glycerophosphoglycerol + H+ + Tetradecanoate (n-C14:0) | periplasm | - | WP_089892808.1 | -
Phosphatidylglycerol phosphate phosphatase (periplasm, n-C14:1) | H2O + Phosphatidylglycerophosphate (ditetradec-7-enoyl, n-C14:1) → Phosphatidylglycerol (ditetradec-7-enoyl, n-C14:1) + Phosphate | periplasm | - | - | -
Phospholipase A2 (phosphatidylglycerol, n-C14:1) (periplasm) | H2O + Phosphatidylglycerol (ditetradec-7-enoyl, n-C14:1) → 1-Acyl-sn-glycero-3-phosphoglycerol (n-C14:1) + H+ + Tetradecenoate (n-C14:1) | periplasm | - | - | -
Lysophospholipase L1 (2-acylglycerophosphoglycerol, n-C14:1) (periplasm) | 1-Acyl-sn-glycero-3-phosphoglycerol (n-C14:1) + H2O → Glycerophosphoglycerol + H+ + Tetradecenoate (n-C14:1) | periplasm | - | WP_089892808.1 | -
Phosphatidylglycerol phosphate phosphatase (periplasm, n-C16:0) | H2O + Phosphatidylglycerophosphate (dihexadecanoyl, n-C16:0) → Phosphatidylglycerol (dihexadecanoyl, n-C16:0) + Phosphate | periplasm | 3.1.3.27 | - | -
Phospholipase A2 (phosphatidylglycerol, n-C16:0) (periplasm) | H2O + Phosphatidylglycerol (dihexadecanoyl, n-C16:0) → 1-Acyl-sn-glycero-3-phosphoglycerol (n-C16:0) + H+ + Hexadecanoate (n-C16:0) | periplasm | - | - | -
Lysophospholipase L1 (2-acylglycerophosphoglycerol, n-C16:0) (periplasm) | 1-Acyl-sn-glycero-3-phosphoglycerol (n-C16:0) + H2O → Glycerophosphoglycerol + H+ + Hexadecanoate (n-C16:0) | periplasm | - | WP_089892808.1 | -
Phosphatidylglycerol phosphate phosphatase (periplasm, n-C16:1) | H2O + Phosphatidylglycerophosphate (dihexadec-9-enoyl, n-C16:1) → Phosphatidylglycerol (dihexadec-9-enoyl, n-C16:1) + Phosphate | periplasm | 3.1.3.27 | - | -
Phospholipase A2 (phosphatidylglycerol, n-C16:1) (periplasm) | H2O + Phosphatidylglycerol (dihexadec-9-enoyl, n-C16:1) → 1-Acyl-sn-glycero-3-phosphoglycerol (n-C16:1) + H+ + Hexadecenoate (n-C16:1) | periplasm | - | - | -
Lysophospholipase L1 (2-acylglycerophosphoglycerol, n-C16:1) (periplasm) | 1-Acyl-sn-glycero-3-phosphoglycerol (n-C16:1) + H2O → Glycerophosphoglycerol + H+ + Hexadecenoate (n-C16:1) | periplasm | - | WP_089892808.1 | -
Phosphatidylglycerol phosphate phosphatase (periplasm, n-C18:0) | H2O + Phosphatidylglycerophosphate (dioctadecanoyl, n-C18:0) → Phosphatidylglycerol (dioctadecanoyl, n-C18:0) + Phosphate | periplasm | 3.1.3.27 | - | -
Phospholipase A2 (phosphatidylglycerol, n-C18:0) (periplasm) | H2O + Phosphatidylglycerol (dioctadecanoyl, n-C18:0) → 1-Acyl-sn-glycero-3-phosphoglycerol (n-C18:0) + H+ + Octadecanoate (n-C18:0) | periplasm | - | - | -
Lysophospholipase L1 (2-acylglycerophosphoglycerol, n-C18:0) (periplasm) | 1-Acyl-sn-glycero-3-phosphoglycerol (n-C18:0) + H2O → Glycerophosphoglycerol + H+ + Octadecanoate (n-C18:0) | periplasm | - | WP_089892808.1 | -
Phosphatidylglycerol phosphate phosphatase (periplasm, n-C18:1) | H2O + Phosphatidylglycerophosphate (dioctadec-11-enoyl, n-C18:1) → Phosphatidylglycerol (dioctadec-11-enoyl, n-C18:1) + Phosphate | periplasm | 3.1.3.27 | - | -
Phospholipase A2 (phosphatidylglycerol, n-C18:1) (periplasm) | H2O + Phosphatidylglycerol (dioctadec-11-enoyl, n-C18:1) → 1-Acyl-sn-glycero-3-phosphoglycerol (n-C18:1) + H+ + Octadecenoate (n-C18:1) | periplasm | - | - | -
Lysophospholipase L1 (2-acylglycerophosphoglycerol, n-C18:1) (periplasm) | 1-Acyl-sn-glycero-3-phosphoglycerol (n-C18:1) + H2O → Glycerophosphoglycerol + H+ + Octadecenoate (n-C18:1) | periplasm | - | WP_089892808.1 | -
Phospholipase A2 (phosphatidate, n-C12:0) (periplasm) | H2O + 1,2-didodecanoyl-sn-glycerol 3-phosphate → 1-dodecanoyl-sn-glycerol 3-phosphate + Dodecanoate (n-C12:0) + H+ | periplasm | 3.1.1.4 | - | -
Lysophospholipase L1 (2-acylglycerophosphotidate, n-C12:0) (periplasm) | 1-dodecanoyl-sn-glycerol 3-phosphate + H2O → Dodecanoate (n-C12:0) + Glycerol 3-phosphate + H+ | periplasm | 3.1.1.5 | WP_089892808.1 | -
Phospholipase A2 (phosphatidate, n-C14:0) (periplasm) | H2O + 1,2-ditetradecanoyl-sn-glycerol 3-phosphate → 1-tetradecanoyl-sn-glycerol 3-phosphate + H+ + Tetradecanoate (n-C14:0) | periplasm | 3.1.1.4 | - | -
Lysophospholipase L1 (2-acylglycerophosphotidate, n-C14:0) (periplasm) | 1-tetradecanoyl-sn-glycerol 3-phosphate + H2O → Glycerol 3-phosphate + H+ + Tetradecanoate (n-C14:0) | periplasm | 3.1.1.5 | WP_089892808.1 | -
Phospholipase A2 (phosphatidate, n-C14:1) (periplasm) | H2O + 1,2-ditetradec-7-enoyl-sn-glycerol 3-phosphate → 1-tetradec-7-enoyl-sn-glycerol 3-phosphate + H+ + Tetradecenoate (n-C14:1) | periplasm | 3.1.1.4 | - | -
Lysophospholipase L1 (2-acylglycerophosphotidate, n-C14:1) (periplasm) | 1-tetradec-7-enoyl-sn-glycerol 3-phosphate + H2O → Glycerol 3-phosphate + H+ + Tetradecenoate (n-C14:1) | periplasm | 3.1.1.5 | WP_089892808.1 | -
Phospholipase A2 (phosphatidate, n-C16:0) (periplasm) | H2O + 1,2-dihexadecanoyl-sn-glycerol 3-phosphate → 1-hexadecanoyl-sn-glycerol 3-phosphate + H+ + Hexadecanoate (n-C16:0) | periplasm | 3.1.1.4 | - | -
Lysophospholipase L1 (2-acylglycerophosphotidate, n-C16:0) (periplasm) | 1-hexadecanoyl-sn-glycerol 3-phosphate + H2O → Glycerol 3-phosphate + H+ + Hexadecanoate (n-C16:0) | periplasm | 3.1.1.5 | WP_089892808.1 | -
Phospholipase A2 (phosphatidate, n-C16:1) (periplasm) | H2O + 1,2-dihexadec-9-enoyl-sn-glycerol 3-phosphate → 1-hexadec-9-enoyl-sn-glycerol 3-phosphate + H+ + Hexadecenoate (n-C16:1) | periplasm | - | - | -
Lysophospholipase L1 (2-acylglycerophosphotidate, n-C16:1) (periplasm) | 1-hexadec-9-enoyl-sn-glycerol 3-phosphate + H2O → Glycerol 3-phosphate + H+ + Hexadecenoate (n-C16:1) | periplasm | - | WP_089892808.1 | -
Phospholipase A2 (phosphatidate, n-C18:0) (periplasm) | H2O + 1,2-dioctadecanoyl-sn-glycerol 3-phosphate → 1-octadecanoyl-sn-glycerol 3-phosphate + H+ + Octadecanoate (n-C18:0) | periplasm | 3.1.1.4 | - | -
Lysophospholipase L1 (2-acylglycerophosphotidate, n-C18:0) (periplasm) | 1-octadecanoyl-sn-glycerol 3-phosphate + H2O → Glycerol 3-phosphate + H+ + Octadecanoate (n-C18:0) | periplasm | 3.1.1.5 | WP_089892808.1 | -
Phospholipase A2 (phosphatidate, n-C18:1) (periplasm) | H2O + 1,2-dioctadec-11-enoyl-sn-glycerol 3-phosphate → 1-octadec-11-enoyl-sn-glycerol 3-phosphate + H+ + Octadecenoate (n-C18:1) | periplasm | - | - | -
Lysophospholipase L1 (2-acylglycerophosphotidate, n-C18:1) (periplasm) | 1-octadec-11-enoyl-sn-glycerol 3-phosphate + H2O → Glycerol 3-phosphate + H+ + Octadecenoate (n-C18:1) | periplasm | - | WP_089892808.1 | -
Phospholipase A2 (phosphatidylethanolamine, n-C12:0) (periplasm) | H2O + Phosphatidylethanolamine (didodecanoyl, n-C12:0) → 1-Acyl-sn-glycero-3-phosphoethanolamine (n-C12:0) + Dodecanoate (n-C12:0) + H+ | periplasm | - | - | -
Lysophospholipase L1 (2-acylglycerophosphoethanolamine, n-C12:0) (periplasm) | 1-Acyl-sn-glycero-3-phosphoethanolamine (n-C12:0) + H2O → Dodecanoate (n-C12:0) + Sn-Glycero-3-phosphoethanolamine + H+ | periplasm | - | WP_089892808.1 | -
Phospholipase A2 (phosphatidylethanolamine, n-C14:0) (periplasm) | H2O + Phosphatidylethanolamine (ditetradecanoyl, n-C14:0) → 1-Acyl-sn-glycero-3-phosphoethanolamine (n-C14:0) + H+ + Tetradecanoate (n-C14:0) | periplasm | - | - | -
Lysophospholipase L1 (2-acylglycerophosphoethanolamine, n-C14:0) (periplasm) | 1-Acyl-sn-glycero-3-phosphoethanolamine (n-C14:0) + H2O → Sn-Glycero-3-phosphoethanolamine + H+ + Tetradecanoate (n-C14:0) | periplasm | - | WP_089892808.1 | -
Phospholipase A2 (phosphatidylethanolamine, n-C14:1) (periplasm) | H2O + Phosphatidylethanolamine (ditetradec-7-enoyl, n-C14:1) → 1-Acyl-sn-glycero-3-phosphoethanolamine (n-C14:1) + H+ + Tetradecenoate (n-C14:1) | periplasm | - | - | -
Lysophospholipase L1 (2-acylglycerophosphoethanolamine, n-C14:1) (periplasm) | 1-Acyl-sn-glycero-3-phosphoethanolamine (n-C14:1) + H2O → Sn-Glycero-3-phosphoethanolamine + H+ + Tetradecenoate (n-C14:1) | periplasm | - | WP_089892808.1 | -
Phospholipase A2 (phosphatidylethanolamine, n-C16:0) (periplasm) | H2O + Phosphatidylethanolamine (dihexadecanoyl, n-C16:0) → 1-Acyl-sn-glycero-3-phosphoethanolamine (n-C16:0) + H+ + Hexadecanoate (n-C16:0) | periplasm | - | - | -
Lysophospholipase L1 (2-acylglycerophosphoethanolamine, n-C16:0) (periplasm) | 1-Acyl-sn-glycero-3-phosphoethanolamine (n-C16:0) + H2O → Sn-Glycero-3-phosphoethanolamine + H+ + Hexadecanoate (n-C16:0) | periplasm | - | WP_089892808.1 | -
Phospholipase A2 (phosphatidylethanolamine, n-C16:1) (periplasm) | H2O + Phosphatidylethanolamine (dihexadec-9enoyl, n-C16:1) → 1-Acyl-sn-glycero-3-phosphoethanolamine (n-C16:1) + H+ + Hexadecenoate (n-C16:1) | periplasm | - | - | -
Lysophospholipase L1 (2-acylglycerophosphoethanolamine, n-C16:1) (periplasm) | 1-Acyl-sn-glycero-3-phosphoethanolamine (n-C16:1) + H2O → Sn-Glycero-3-phosphoethanolamine + H+ + Hexadecenoate (n-C16:1) | periplasm | - | WP_089892808.1 | -
Phospholipase A2 (phosphatidylethanolamine, n-C18:0) (periplasm) | H2O + Phosphatidylethanolamine (dioctadecanoyl, n-C18:0) → 1-Acyl-sn-glycero-3-phosphoethanolamine (n-C18:0) + H+ + Octadecanoate (n-C18:0) | periplasm | - | - | -
Lysophospholipase L1 (2-acylglycerophosphoethanolamine, n-C18:0) (periplasm) | 1-Acyl-sn-glycero-3-phosphoethanolamine (n-C18:0) + H2O → Sn-Glycero-3-phosphoethanolamine + H+ + Octadecanoate (n-C18:0) | periplasm | - | WP_089892808.1 | -
Phospholipase A2 (phosphatidylethanolamine, n-C18:1) (periplasm) | H2O + Phosphatidylethanolamine (dioctadec-11-enoyl, n-C18:1) → 1-Acyl-sn-glycero-3-phosphoethanolamine (n-C18:1) + H+ + Octadecenoate (n-C18:1) | periplasm | - | - | -
Lysophospholipase L1 (2-acylglycerophosphoethanolamine, n-C18:1) (periplasm) | 1-Acyl-sn-glycero-3-phosphoethanolamine (n-C18:1) + H2O → Sn-Glycero-3-phosphoethanolamine + H+ + Octadecenoate (n-C18:1) | periplasm | - | WP_089892808.1 | -